Pyrroloquinoline quinone biosynthesis in Actinoplanes regularis

Class: Cofactor biosynthesis. Proteins placed by automatic annotation (unreviewed entries).

Member: pyrroloquinoline-quinone synthase (EC 1.3.3.11). Genes: pqqC (SAMN06264365_11272, A0A239CTY0)
  6-(2-amino-2-carboxyethyl)-7,8-dioxo-1,2,3,4,7,8-hexahydroquinoline-2,4-dicarboxylate + 3 O2 = pyrroloquinoline quinone + 2 H2O2 + 2 H2O + H(+) [RHEA:10692]
Member: PqqA peptide cyclase (EC 1.21.98.4). Genes: pqqE (SAMN06264365_11271, A0A239CUK3)
  [PQQ precursor protein] + S-adenosyl-L-methionine = E-Y cross-linked-[PQQ precursor protein] + 5'-deoxyadenosine + L-methionine + H(+) [RHEA:56836]
Other members. Genes: pqqB (SAMN06264365_11270, A0A239CSN4)
